Thiamine metabolism - Chryseobacterium glaciei
KEGG pathway chh00730
Organism: Chryseobacterium glaciei (Prokaryotes > Bacteria > Bacteroidota > Chryseobacterium)
Genes are placed on KEGG's reference pathway by orthology. The organism may not use every step.
Class: Metabolism > Metabolism of cofactors and vitamins

## Thiamine biosynthesis, prokaryotes, AIR (+ DXP/tyrosine) => TMP/TPP (module M00127, partly present)
Step 1: Sulfur-carrier protein => Adenylyl-[sulfur-carrier protein]. Reaction R07459. No gene is listed for this step.
Step 2: Adenylyl-[sulfur-carrier protein] => Thiocarboxy-[sulfur-carrier protein]. Reaction R07461. No gene is listed for this step.
Step 3: New starting compound: L-Tyrosine => Iminoglycine. L-Tyrosine + S-Adenosyl-L-methionine + Reduced acceptor <=> Iminoglycine + 4-Cresol + 5'-Deoxyadenosine + L-Methionine + Acceptor (R10246, EC 4.1.99.19). Catalysed by 2-iminoacetate synthase: thiH (A0O34_10610).
Step 4: 1-Deoxy-D-xylulose 5-phosphate + Iminoglycine + Thiocarboxy-[sulfur-carrier protein] => 2-[(2R,5Z)-2-Carboxy-4-methylthiazol-5(2H)-ylidene]ethyl phosphate. 1-Deoxy-D-xylulose 5-phosphate + Iminoglycine + Thiocarboxy-[sulfur-carrier protein] <=> 2-[(2R,5Z)-2-Carboxy-4-methylthiazol-5(2H)-ylidene]ethyl phosphate + Sulfur-carrier protein + 2 H2O (R10247, EC 2.8.1.10). Catalysed by thiazole synthase: A0O34_10605.
Step 5: 2-[(2R,5Z)-2-Carboxy-4-methylthiazol-5(2H)-ylidene]ethyl phosphate => 2-(2-Carboxy-4-methylthiazol-5-yl)ethyl phosphate. Reaction R09977. No gene is listed for this step.
Step 6: New starting compound: Aminoimidazole ribotide => 4-Amino-2-methyl-5-(phosphooxymethyl)pyrimidine. Aminoimidazole ribotide + S-Adenosyl-L-methionine <=> 4-Amino-2-methyl-5-(phosphooxymethyl)pyrimidine + 5'-Deoxyadenosine + L-Methionine + Formate + CO (R03472, EC 4.1.99.17). Catalysed by phosphomethylpyrimidine synthase: A0O34_10585.
Step 7: 4-Amino-2-methyl-5-(phosphooxymethyl)pyrimidine => 4-Amino-5-hydroxymethyl-2-methylpyrimidine diphosphate. ATP + 4-Amino-2-methyl-5-(phosphooxymethyl)pyrimidine <=> ADP + 4-Amino-5-hydroxymethyl-2-methylpyrimidine diphosphate (R04509, EC 2.7.4.7). Catalysed by hydroxymethylpyrimidine/phosphomethylpyrimidine kinase: A0O34_10595.
Step 8: 4-Amino-5-hydroxymethyl-2-methylpyrimidine diphosphate + 2-(2-Carboxy-4-methylthiazol-5-yl)ethyl phosphate => Thiamin monophosphate. 4-Amino-5-hydroxymethyl-2-methylpyrimidine diphosphate + 2-(2-Carboxy-4-methylthiazol-5-yl)ethyl phosphate <=> Thiamin monophosphate + Diphosphate + CO2 (R10712, EC 2.5.1.3). Catalysed by thiamine-phosphate pyrophosphorylase: A0O34_10590, A0O34_10600.
Step 9: Thiamin monophosphate => Thiamin diphosphate. ATP + Thiamin monophosphate <=> ADP + Thiamin diphosphate (R00617, EC 2.7.4.16). Catalysed by thiamine-monophosphate kinase: A0O34_08885.

## Thiamine salvage pathway, HMP/HET => TMP (module M00899, partly present)
Step 1: 5-(2-Hydroxyethyl)-4-methylthiazole => 4-Methyl-5-(2-phosphooxyethyl)thiazole. Reaction R04448. No gene is listed for this step.
Step 2: New starting compound: 4-Amino-5-hydroxymethyl-2-methylpyrimidine => 4-Amino-2-methyl-5-(phosphooxymethyl)pyrimidine. ATP + 4-Amino-5-hydroxymethyl-2-methylpyrimidine <=> ADP + 4-Amino-2-methyl-5-(phosphooxymethyl)pyrimidine (R03471, EC 2.7.1.49). Catalysed by hydroxymethylpyrimidine/phosphomethylpyrimidine kinase: A0O34_10595.
Step 3: 4-Amino-2-methyl-5-(phosphooxymethyl)pyrimidine => 4-Amino-5-hydroxymethyl-2-methylpyrimidine diphosphate. Reaction R04509 (A0O34_10595), as in step 7 of module M00127.
Step 4: 4-Amino-5-hydroxymethyl-2-methylpyrimidine diphosphate + 4-Methyl-5-(2-phosphooxyethyl)thiazole => Thiamin monophosphate. 4-Amino-5-hydroxymethyl-2-methylpyrimidine diphosphate + 4-Methyl-5-(2-phosphooxyethyl)thiazole <=> Diphosphate + Thiamin monophosphate (R03223, EC 2.5.1.3). Catalysed by thiamine-phosphate pyrophosphorylase: A0O34_10590, A0O34_10600.

## Further reactions
Thiamin monophosphate => Thiamine. Thiamin monophosphate + H2O <=> Thiamine + Orthophosphate (R02135, EC 3.1.3.100). Catalysed by ribosome biogenesis GTPase / thiamine phosphate phosphatase: A0O34_20685.
Thiamine => Thiamin diphosphate. ATP + Thiamine <=> AMP + Thiamin diphosphate (R00619, EC 2.7.6.2). Catalysed by thiamine pyrophosphokinase: A0O34_14220.
Thiamin diphosphate => Thiamin monophosphate. Thiamin diphosphate + H2O <=> Thiamin monophosphate + Orthophosphate (R00615, EC 3.6.1.-). Catalysed by ribosome biogenesis GTPase / thiamine phosphate phosphatase: A0O34_20685.
Thiamin diphosphate => Thiamin triphosphate. Thiamin diphosphate + ADP <=> Thiamin triphosphate + AMP (R11319, EC 2.7.4.3). Catalysed by adenylate kinase: A0O34_03210.
[Enzyme]-cysteine + L-Cysteine => [Enzyme]-S-sulfanylcysteine. [Enzyme]-cysteine + L-Cysteine <=> [Enzyme]-S-sulfanylcysteine + L-Alanine (R07460, EC 2.8.1.7). Catalysed by cysteine desulfurase: A0O34_03090.
